Exchange/demand reaction in Helicobacter winghamensis ATCC BAA 430
Subsystem of AGORA2 Helicobacter winghamensis ATCC BAA 430, a genome-scale metabolic model of Helicobacter winghamensis ATCC BAA 430, version 2.01. It holds 89 reactions and 99 genes.
Reactions are grouped by the subsystem they have in other AGORA2 strains.

- ATP + Water -> ADP + proton + hydrogenphosphate in the cytoplasm. Demand for ATP, Cytosolic, no gene assigned. MetaNetX MNXR892.
- -> DNA replication in the cytoplasm. DNA replication, encoded by (556267.4.peg.1075 and 556267.4.peg.1107 and 556267.4.peg.125 and 556267.4.peg.126 and 556267.4.peg.127 and 556267.4.peg.133 and 556267.4.peg.1343 and 556267.4.peg.1512 and 556267.4.peg.156 and 556267.4.peg.344 and 556267.4.peg.437) or (556267.4.peg.1075 and 556267.4.peg.1107 and 556267.4.peg.125 and 556267.4.peg.126 and 556267.4.peg.127 and 556267.4.peg.133 and 556267.4.peg.1343 and 556267.4.peg.1512 and 556267.4.peg.316 and 556267.4.peg.344 and 556267.4.peg.437) or (556267.4.peg.1075 and 556267.4.peg.1107 and 556267.4.peg.125 and 556267.4.peg.126 and 556267.4.peg.127 and 556267.4.peg.133 and 556267.4.peg.1343 and 556267.4.peg.156 and 556267.4.peg.1665 and 556267.4.peg.344 and 556267.4.peg.437) or (556267.4.peg.1075 and 556267.4.peg.1107 and 556267.4.peg.125 and 556267.4.peg.126 and 556267.4.peg.127 and 556267.4.peg.133 and 556267.4.peg.1343 and 556267.4.peg.1665 and 556267.4.peg.316 and 556267.4.peg.344 and 556267.4.peg.437) or (556267.4.peg.1075 and 556267.4.peg.1107 and 556267.4.peg.125 and 556267.4.peg.126 and 556267.4.peg.127 and 556267.4.peg.1343 and 556267.4.peg.1512 and 556267.4.peg.156 and 556267.4.peg.1678 and 556267.4.peg.344 and 556267.4.peg.437) or (556267.4.peg.1075 and 556267.4.peg.1107 and 556267.4.peg.125 and 556267.4.peg.126 and 556267.4.peg.127 and 556267.4.peg.1343 and 556267.4.peg.1512 and 556267.4.peg.1678 and 556267.4.peg.316 and 556267.4.peg.344 and 556267.4.peg.437) or (556267.4.peg.1075 and 556267.4.peg.1107 and 556267.4.peg.125 and 556267.4.peg.126 and 556267.4.peg.127 and 556267.4.peg.1343 and 556267.4.peg.156 and 556267.4.peg.1665 and 556267.4.peg.1678 and 556267.4.peg.344 and 556267.4.peg.437) or (556267.4.peg.1075 and 556267.4.peg.1107 and 556267.4.peg.125 and 556267.4.peg.126 and 556267.4.peg.127 and 556267.4.peg.1343 and 556267.4.peg.1665 and 556267.4.peg.1678 and 556267.4.peg.316 and 556267.4.peg.344 and 556267.4.peg.437).
- -> Protein biosynthesis in the cytoplasm. Protein biosynthesis, encoded by 556267.4.peg.1108 and 556267.4.peg.115 and 556267.4.peg.1178 and 556267.4.peg.1191 and 556267.4.peg.1221 and 556267.4.peg.1222 and 556267.4.peg.1241 and 556267.4.peg.1255 and 556267.4.peg.1256 and 556267.4.peg.1290 and 556267.4.peg.132 and 556267.4.peg.134 and 556267.4.peg.146 and 556267.4.peg.15 and 556267.4.peg.1507 and 556267.4.peg.1520 and 556267.4.peg.1521 and 556267.4.peg.1539 and 556267.4.peg.1594 and 556267.4.peg.1601 and 556267.4.peg.161 and 556267.4.peg.162 and 556267.4.peg.1625 and 556267.4.peg.1640 and 556267.4.peg.165 and 556267.4.peg.23 and 556267.4.peg.250 and 556267.4.peg.251 and 556267.4.peg.253 and 556267.4.peg.254 and 556267.4.peg.255 and 556267.4.peg.256 and 556267.4.peg.260 and 556267.4.peg.261 and 556267.4.peg.262 and 556267.4.peg.263 and 556267.4.peg.264 and 556267.4.peg.265 and 556267.4.peg.266 and 556267.4.peg.267 and 556267.4.peg.268 and 556267.4.peg.269 and 556267.4.peg.270 and 556267.4.peg.271 and 556267.4.peg.272 and 556267.4.peg.273 and 556267.4.peg.274 and 556267.4.peg.275 and 556267.4.peg.276 and 556267.4.peg.277 and 556267.4.peg.278 and 556267.4.peg.279 and 556267.4.peg.297 and 556267.4.peg.298 and 556267.4.peg.367 and 556267.4.peg.488 and 556267.4.peg.515 and 556267.4.peg.525 and 556267.4.peg.566 and 556267.4.peg.567 and 556267.4.peg.570 and 556267.4.peg.571 and 556267.4.peg.572 and 556267.4.peg.576 and 556267.4.peg.597 and 556267.4.peg.61 and 556267.4.peg.627 and 556267.4.peg.65 and 556267.4.peg.736 and 556267.4.peg.800 and 556267.4.peg.806 and 556267.4.peg.830 and 556267.4.peg.837 and 556267.4.peg.93 and 556267.4.peg.94 and 556267.4.peg.946.
- -> RNA transcription in the cytoplasm. RNA transcription, encoded by (556267.4.peg.1266 and 556267.4.peg.1511 and 556267.4.peg.1517 and 556267.4.peg.1648 and 556267.4.peg.252 and 556267.4.peg.568 and 556267.4.peg.569 and 556267.4.peg.62 and 556267.4.peg.816) or (556267.4.peg.1266 and 556267.4.peg.1511 and 556267.4.peg.1517 and 556267.4.peg.1648 and 556267.4.peg.252 and 556267.4.peg.568 and 556267.4.peg.569 and 556267.4.peg.62 and 556267.4.peg.816).
Boundary reactions, cytoplasm, leaves the system: 5-deoxyribose; S-Adenosyl-4-methylthio-2-oxobutanoate; Sodium; Biotin; 5-Deoxyadenosine; KDO(2)-lipid IV(A) with laurate; [ThiS protein].
Boundary reactions, cytoplasm, both ways: 4,5-dihydroxy-2,3-pentanedione; Produced biomass; Sulfur; Thiocarboxy-[ThiS protein].
Boundary reactions, extracellular, both ways: Acetate; Adenosylcobalamin; 2-Oxoglutarate; L-alanine; L-alanyl-L-aspartate; L-alanyl-L-glutamine; L-alanyl-L-glutamate; L-alanylglycine; L-alanyl-L-histidine; L-alanyl-L-leucine; L-alanyl-L-threonine; L-asparagine; arsenite; arsenate; L-aspartate; calcium(2+); Cob(I)alamin; Cob(II)alamin; Cadmium; L-cysteinylglycine; Chloride; Carbon dioxide; Co2+; Cu2+; Fe2+; Fe3+; Fumarate; L-glutamine; L-glutamate; Glycyl-L-asparagine; Glycyl-L-aspartate; Gly-Cys; Glycyl-L-glutamine; Glycyl-L-glutamate; Glycylleucine; Glycyl-L-methionine; Glycylphenylalanine; Glycylproline; Glycyl-L-tyrosine; proton; Water; Hydrogen sulfide; Hg2+; L-histidine; L-isoleucine; potassium; L-leucine; L-lysine; L-malate; methanol; D-Methionine; L-methionine; L-methionyl-L-alanine; L-Methionine Sulfoxide; magnesium; Mn2+; Sodium; Nicotinate; Ammonium; O2; Lead; Polysulfide; L-phenylalanine; hydrogenphosphate; Pimelate; (R)-Pantothenate; Diphosphate; L-proline; Pyridoxal; sulfate; Succinate; L-tryptophan; L-valine; Zinc.

Genes: 556267.4.peg.1075, 556267.4.peg.1107, 556267.4.peg.125, 556267.4.peg.126, 556267.4.peg.127, 556267.4.peg.133, 556267.4.peg.1343, 556267.4.peg.1512, 556267.4.peg.156, 556267.4.peg.344, 556267.4.peg.437, 556267.4.peg.316, 556267.4.peg.1665, 556267.4.peg.1678, 556267.4.peg.1108, 556267.4.peg.115, 556267.4.peg.1178, 556267.4.peg.1191, 556267.4.peg.1221, 556267.4.peg.1222, 556267.4.peg.1241, 556267.4.peg.1255, 556267.4.peg.1256, 556267.4.peg.1290, 556267.4.peg.132, 556267.4.peg.134, 556267.4.peg.146, 556267.4.peg.15, 556267.4.peg.1507, 556267.4.peg.1520, 556267.4.peg.1521, 556267.4.peg.1539, 556267.4.peg.1594, 556267.4.peg.1601, 556267.4.peg.161, 556267.4.peg.162, 556267.4.peg.1625, 556267.4.peg.1640, 556267.4.peg.165, 556267.4.peg.23, 556267.4.peg.250, 556267.4.peg.251, 556267.4.peg.253, 556267.4.peg.254, 556267.4.peg.255, 556267.4.peg.256, 556267.4.peg.260, 556267.4.peg.261, 556267.4.peg.262, 556267.4.peg.263, 556267.4.peg.264, 556267.4.peg.265, 556267.4.peg.266, 556267.4.peg.267, 556267.4.peg.268, 556267.4.peg.269, 556267.4.peg.270, 556267.4.peg.271, 556267.4.peg.272, 556267.4.peg.273, 556267.4.peg.274, 556267.4.peg.275, 556267.4.peg.276, 556267.4.peg.277, 556267.4.peg.278, 556267.4.peg.279, 556267.4.peg.297, 556267.4.peg.298, 556267.4.peg.367, 556267.4.peg.488, 556267.4.peg.515, 556267.4.peg.525, 556267.4.peg.566, 556267.4.peg.567, 556267.4.peg.570, 556267.4.peg.571, 556267.4.peg.572, 556267.4.peg.576, 556267.4.peg.597, 556267.4.peg.61, 556267.4.peg.627, 556267.4.peg.65, 556267.4.peg.736, 556267.4.peg.800, 556267.4.peg.806, 556267.4.peg.830, 556267.4.peg.837, 556267.4.peg.93, 556267.4.peg.94, 556267.4.peg.946, 556267.4.peg.1266, 556267.4.peg.1511, 556267.4.peg.1517, 556267.4.peg.1648, 556267.4.peg.252, 556267.4.peg.568, 556267.4.peg.569, 556267.4.peg.62, 556267.4.peg.816